Organism: Oreochromis niloticus. Proteins placed by automatic annotation (unreviewed entries).

Sub-pathway: D-glyceraldehyde 3-phosphate and beta-D-fructose 6-phosphate from D-ribose 5-phosphate and D-xylulose 5-phosphate (non-oxidative stage)
Step 2 of 3: transaldolase (EC 2.2.1.2). Genes: taldo1 (I3JEL2)
  D-sedoheptulose 7-phosphate + D-glyceraldehyde 3-phosphate = D-erythrose 4-phosphate + beta-D-fructose 6-phosphate [RHEA:17053]

Sub-pathway: D-ribulose 5-phosphate from D-glucose 6-phosphate (oxidative stage)
Step 1 of 3: glucose-6-phosphate dehydrogenase (NADP(+)) (EC 1.1.1.49); glucose-6-phosphate dehydrogenase [NAD(P)(+)] (EC 1.1.1.363). Genes: B3EXF7, g6pdh (I3K1U0), g6pd (I3KK42)
  D-glucose 6-phosphate + NADP(+) = 6-phospho-D-glucono-1,5-lactone + NADPH + H(+) [RHEA:15841]
Step 2 of 3: 6-phosphogluconolactonase (EC 3.1.1.31). Genes: pgls (I3J0J1)
  6-phospho-D-glucono-1,5-lactone + H2O = 6-phospho-D-gluconate + H(+) [RHEA:12556]

Not placed at a step:
Other members. Genes: h6pd (I3J895), rpia (I3K324)

Pathway: pentose phosphate pathway (carbohydrate degradation) in Oreochromis niloticus.
